A KEGG organism pathway
Organism: Polymorphobacter sp. PAMC 29334 (Prokaryotes > Bacteria > Alphaproteobacteria > Polymorphobacter)
The steps and any description are KEGG's general ones. This genome's genes are matched to them by orthology.
Only part of this genome's gene assignments is listed here.

[Reactions]
* 1-Hydroxymethylnaphthalene => 1-Naphthaldehyde. 1-Hydroxymethylnaphthalene + NAD+ <=> 1-Naphthaldehyde + NADH + H+ (R06917, EC 1.1.1.1). Catalysed by S-(hydroxymethyl)glutathione dehydrogenase / alcohol dehydrogenase: KZX46_08510; alcohol dehydrogenase, propanol-preferring: KZX46_01325, KZX46_01370.
* (2-Naphthyl)methanol => 2-Naphthaldehyde. (2-Naphthyl)methanol + NAD+ <=> 2-Naphthaldehyde + NADH + H+ (R06927, EC 1.1.1.1). Catalysed by S-(hydroxymethyl)glutathione dehydrogenase / alcohol dehydrogenase: KZX46_08510; alcohol dehydrogenase, propanol-preferring: KZX46_01325, KZX46_01370.

Name of this pathway: Naphthalene degradation - Polymorphobacter sp. PAMC 29334
KEGG pathway poq00626
Class: Metabolism > Xenobiotics biodegradation and metabolism
